# Pinene, camphor and geraniol degradation - Chitinophaga horti
KEGG pathway chor00907
Organism: Chitinophaga horti (Prokaryotes > Bacteria > Bacteroidota > Chitinophaga)
The steps and any description are KEGG's general ones. This genome's genes are matched to them by orthology.
Only part of this genome's gene assignments is listed here.
Class: Metabolism > Metabolism of terpenoids and polyketides

## Reactions
3-Hydroxy-3-(4-methylpent-3-en-1-yl)glutaryl-CoA => 7-Methyl-3-oxo-6-octenoyl-CoA. 3-Hydroxy-3-(4-methylpent-3-en-1-yl)glutaryl-CoA <=> 7-Methyl-3-oxo-6-octenoyl-CoA + Acetate (R08090, EC 4.1.3.4). Catalysed by hydroxymethylglutaryl-CoA lyase: MKQ68_04715.
7-Methyl-3-oxo-6-octenoyl-CoA => 5-Methylhex-4-enoyl-CoA. 7-Methyl-3-oxo-6-octenoyl-CoA + CoA <=> 5-Methylhex-4-enoyl-CoA + Acetyl-CoA (R08091, EC 2.3.1.16). Catalysed by acetyl-CoA acyltransferase: MKQ68_18345.
(2E)-5-Methylhexa-2,4-dienoyl-CoA => 3-Hydroxy-5-methylhex-4-enoyl-CoA. (2E)-5-Methylhexa-2,4-dienoyl-CoA + H2O <=> 3-Hydroxy-5-methylhex-4-enoyl-CoA (R08093, EC 4.2.1.17). Catalysed by enoyl-CoA hydratase: MKQ68_03740.
5-Methyl-3-oxo-4-hexenoyl-CoA => 3-Methylcrotonyl-CoA. 5-Methyl-3-oxo-4-hexenoyl-CoA + CoA <=> 3-Methylcrotonyl-CoA + Acetyl-CoA (R08095, EC 2.3.1.16). Catalysed by acetyl-CoA acyltransferase: MKQ68_18345.
cis-2-Methyl-5-isopropylhexa-2,5-dienoyl-CoA => 3-Hydroxy-2,6-dimethyl-5-methylene-heptanoyl-CoA. cis-2-Methyl-5-isopropylhexa-2,5-dienoyl-CoA + H2O <=> 3-Hydroxy-2,6-dimethyl-5-methylene-heptanoyl-CoA (R06411, EC 4.2.1.17). Catalysed by enoyl-CoA hydratase: MKQ68_03740.
trans-2-Methyl-5-isopropylhexa-2,5-dienoyl-CoA => 3-Hydroxy-2,6-dimethyl-5-methylene-heptanoyl-CoA. trans-2-Methyl-5-isopropylhexa-2,5-dienoyl-CoA + H2O <=> 3-Hydroxy-2,6-dimethyl-5-methylene-heptanoyl-CoA (R06412, EC 4.2.1.17). Catalysed by enoyl-CoA hydratase: MKQ68_03740.
